Carbohydrate-active enzymes of one genome, by CAZy family (locus or protein name [GenBank protein]).
Glycoside Hydrolases (GH) in 25 proteins; GlycosylTransferases (GT) in 32 proteins; Carbohydrate Esterases (CE) in 4 proteins; Carbohydrate-Binding Modules (CBM) in 7 proteins

GH3 (1): RPW65_08645 (NagZ) [WOD13185.1]
GH5 (1): RPW65_18115 [WOD10918.1]
GH13 (4): RPW65_14470 (TreY) [WOD10251.1]; RPW65_14515 [WOD10258.1]; RPW65_11375 (GtfA) [WOD09677.1]; RPW65_14510 (TreS) [WOD10257.1]
GH19 (1): RPW65_04680 [WOD12165.1]
GH23 (4): RPW65_14850 [WOD13246.1]; RPW65_08335 [WOD12834.1]; RPW65_08575 [WOD12881.1]; RPW65_16445 (MltF) [WOD10620.1]
GH23+CBM50+CBM50+CBM50 (1): RPW65_08250 [WOD12817.1]
GH33 (1): RPW65_05390 [WOD12299.1]
GH73 (1): RPW65_14155 (FlgJ) [WOD10195.1]
GH77 (1): RPW65_14465 (MalQ) [WOD10250.1]
GH103 (2): RPW65_05355 (MltB) [WOD12293.1]; RPW65_05385 [WOD12298.1]
GH166+CE21 (1): RPW65_03725 [WOD11991.1]
GH186 (1): RPW65_16110 [WOD10554.1]
GHnc (2): RPW65_08860 (MltG) [WOD12934.1]; RPW65_05360 [WOD12294.1]
GT2 (8): RPW65_04930 [WOD12212.1]; RPW65_02220 [WOD11714.1]; RPW65_04055 [WOD12052.1]; RPW65_18090 [WOD10913.1]; RPW65_16100 (MdoH) [WOD10552.1]; RPW65_03040 (PgaC) [WOD11864.1]; RPW65_07055 [WOD12594.1]; RPW65_06900 [WOD12565.1]
GT4 (6): RPW65_04870 [WOD12201.1]; RPW65_14105 [WOD10186.1]; RPW65_04920 [WOD13139.1]; RPW65_03750 (PelF) [WOD11996.1]; RPW65_03975 [WOD12036.1]; RPW65_07050 (fragment) [WOD12593.1]
GT5 (1): RPW65_14455 (GlgA) [WOD10248.1]
GT9 (2): RPW65_04865 (WaaC) [WOD12200.1]; RPW65_04860 (WaaF) [WOD12199.1]
GT19 (1): RPW65_15585 (LpxB) [WOD10454.1]
GT20 (1): RPW65_07330 (GgpS) [WOD12648.1]
GT26 (2): RPW65_18095 [WOD10914.1]; RPW65_12800 [WOD09936.1]
GT28 (1): RPW65_04425 (MurG) [WOD12115.1]
GT30 (1): RPW65_04970 (WaaA) [WOD12220.1]
GT51 (3): RPW65_17450 (MrcB) [WOD13267.1]; RPW65_19425 (MtgA) [WOD11154.1]; RPW65_02365 [WOD11742.1]
GT73 (1): RPW65_04910 (fragment) [WOD12209.1]
GT119 (2): RPW65_04420 (FtsW) [WOD12114.1]; RPW65_05350 (RodA) [WOD12292.1]
GT121 (1): RPW65_04935 [WOD12213.1]
GTnc (2): RPW65_15205 [WOD10381.1]; RPW65_12780 [WOD09932.1]
CE4 (1): RPW65_15005 (PuuE) [WOD10345.1]
CE4+GH153 (1): RPW65_03035 (PgaB) [WOD11863.1]
CE11 (1): RPW65_04455 (LpxC) [WOD12120.1]
CBM48+GH13 (3): RPW65_14460 (TreZ) [WOD10249.1]; RPW65_14505 (GlgB) [WOD10256.1]; RPW65_14480 (GlgX) [WOD10252.1]
CBM50 (3): RPW65_00105 [WOD11322.1]; RPW65_05100 [WOD12245.1]; RPW65_06370 [WOD12468.1]

Name of this entry: Pseudomonas sp. NyZ704.